Organism: Lotus japonicus
Source: MapMan bin assignment (MapMan store resource 543)

Genes assigned to this bin (2):
- lotjagi3g1v0139400
- lotjagi3g1v0369800

MapMan bin: DNA damage response > DNA repair polymerase activities > DNA polymerase zeta heterodimer > processivity subunit REV7
Identifier: 14.2.6.2
Parent bin: DNA damage response > DNA repair polymerase activities > DNA polymerase zeta heterodimer
